Coenzyme metabolism > iron-sulfur cluster assembly machinery > mitochondrial ISC system > transfer phase > chaperone (HSCB)
Aquilegia oxysepala, MapMan bin assignment (PLAZA 5.0)

Identifier: 7.11.2.2.6
Parent bin: Coenzyme metabolism > iron-sulfur cluster assembly machinery > mitochondrial ISC system > transfer phase

Genes assigned to this bin (1):
- Aqoxy1G01947
